One subsystem of 13616 (GEMsforTrophicLevels), a genome-scale metabolic model of Monodelphis domestica: 142 reactions and 73 genes.

1. HMR_6992, EC 1.14.14.1
   benzo[a]pyrene + H+ + NADPH + O2 -> benzo[a]pyrene-9,10-oxide + H2O + NADP+  (cytosol)
   Genes: ENSMODG00000000796 or ENSMODG00000000829 or CYP1B1 or ENSMODG00000044972 or ENSMODG00000046744 or LOC100010820

2. HMR_6997
   benzo[a]pyrene-9,10-oxide -> 9-hydroxybenzo[a]pyrene  (cytosol)

3. HMR_7000, EC 1.14.14.1
   9-hydroxybenzo[a]pyrene + H+ + NADPH + O2 -> 9-hydroxybenzo[a]pyrene-4,5-oxide + H2O + NADP+  (cytosol)
   Genes: ENSMODG00000000796 or ENSMODG00000000829 or CYP1B1 or ENSMODG00000044972 or ENSMODG00000046744 or LOC100010820

4. Microsomal Epoxide Hydrolase, EC 3.3.2.9
   benzo[a]pyrene-9,10-oxide + H2O -> 2 H+ + Benzo[A]Pyrene-9,10-Diol  (cytosol)
   Genes: EPHX2

5. HMR_6993, EC 1.14.14.1
   benzo[a]pyrene + H+ + NADPH + O2 -> benzo[a]pyrene-7,8-oxide + H2O + NADP+  (cytosol)
   Genes: ENSMODG00000000796 or ENSMODG00000000829 or CYP1B1 or ENSMODG00000044972 or ENSMODG00000046744 or LOC100010820

6. HMR_6996, EC 3.3.2.9
   benzo[a]pyrene-7,8-oxide + H2O <-> benzo[a]pyrene-7,8-diol  (cytosol)
   Genes: EPHX1

7. HMR_6998, EC 2.5.1.18
   benzo[a]pyrene-7,8-diol + GSH + H+ -> 7,8-dihydro-7-hydroxy-8-S-glutathionyl-benzo[a]pyrene + H2O  (cytosol)
   Genes: LOC103105104 or MGST3 or LOC100033072 or LOC100030124 or LOC100016032 or LOC100022164 or MGST1 or ENSMODG00000018815 or MGST2 or GSTP1 or LOC100022188 or ENSMODG00000051438

8. HMR_6999, EC 1.14.14.1
   benzo[a]pyrene-7,8-diol + H+ + NADPH + O2 -> benzo[a]pyrene-7,8-dihydrodiol-9,10-oxide + H2O + NADP+  (cytosol)
   Genes: ENSMODG00000000796 or ENSMODG00000000829 or CYP1B1 or ENSMODG00000044972 or ENSMODG00000046744 or LOC100010820

9. HMR_6994, EC 1.14.14.1
   benzo[a]pyrene + H+ + NADPH + O2 -> benzo[a]pyrene-4,5-oxide + H2O + NADP+  (cytosol)
   Genes: ENSMODG00000000796 or ENSMODG00000000829 or CYP1B1 or ENSMODG00000044972 or ENSMODG00000046744 or LOC100010820

10. HMR_6995, EC 2.5.1.18
   4,5-dihydro-4-hydroxy-5-S-glutathionyl-benzo[a]pyrene <-> benzo[a]pyrene-4,5-oxide + GSH + H+  (cytosol)
   Genes: LOC103105104 or MGST3 or LOC100033072 or LOC100030124 or LOC100016032 or LOC100022164 or MGST1 or ENSMODG00000018815 or MGST2 or GSTP1 or LOC100022188 or ENSMODG00000051438

11. Microsomal Epoxide Hydrolase, EC 3.3.2.9
   benzo[a]pyrene-4,5-oxide + H2O -> 2 H+ + Benzo[A]Pyrene-4,5-Diol  (cytosol)
   Genes: EPHX2

12. HMR_7003, EC 2.5.1.18
   (1R,2S)-naphthalene 1,2-oxide + GSH -> (1R)-hydroxy-(2R)-glutathionyl-1,2-dihydronaphthalene + H+  (cytosol)
   Genes: LOC103105104 or MGST3 or LOC100033072 or LOC100030124 or LOC100016032 or LOC100022164 or MGST1 or ENSMODG00000018815 or MGST2 or GSTP1 or LOC100022188 or ENSMODG00000051438

13. HMR_7013, EC 2.5.1.18
   (1S,2R)-naphthalene 1,2-oxide + GSH -> (1S)-hydroxy-(2S)-glutathionyl-1,2-dihydronaphthalene + H+  (cytosol)
   Genes: LOC103105104 or MGST3 or LOC100033072 or LOC100030124 or LOC100016032 or LOC100022164 or MGST1 or ENSMODG00000018815 or MGST2 or GSTP1 or LOC100022188 or ENSMODG00000051438

14. HMR_7022, EC 2.5.1.18
   aflatoxin B1-exo-8,9-epoxide + GSH + H+ -> aflatoxin B1-exo-8,9-epoxide-GSH  (cytosol)
   Genes: LOC103105104 or MGST3 or LOC100033072 or LOC100030124 or LOC100016032 or LOC100022164 or MGST1 or ENSMODG00000018815 or MGST2 or GSTP1 or LOC100022188 or ENSMODG00000051438

15. HMR_7029, EC 2.5.1.18
   GSH + trichloroethene -> hydrochloride + S-(1,2-dichlorovinyl)glutathione  (cytosol)
   Genes: LOC103105104 or MGST3 or LOC100033072 or LOC100030124 or LOC100016032 or LOC100022164 or MGST1 or ENSMODG00000018815 or MGST2 or GSTP1 or LOC100022188 or ENSMODG00000051438

16. HMR_7041, EC 2.5.1.18
   bromobenzene-3,4-oxide + GSH + H+ -> 3,4-dihydro-3-hydroxy-4-S-glutathionyl bromobenzene  (cytosol)
   Genes: LOC103105104 or MGST3 or LOC100033072 or LOC100030124 or LOC100016032 or LOC100022164 or MGST1 or ENSMODG00000018815 or MGST2 or GSTP1 or LOC100022188 or ENSMODG00000051438

17. HMR_7050, EC 2.5.1.18
   bromobenzene-2,3-oxide + GSH + H+ -> 2,3-dihydro-2-S-glutathionyl-3-hydroxy bromobenzene  (cytosol)
   Genes: LOC103105104 or MGST3 or LOC100033072 or LOC100030124 or LOC100016032 or LOC100022164 or MGST1 or ENSMODG00000018815 or MGST2 or GSTP1 or LOC100022188 or ENSMODG00000051438

18. HMR_7079, EC 2.5.1.18
   1-nitronaphthalene-5,6-oxide + GSH + H+ -> 1-nitro-5-hydroxy-6-glutathionyl-5,6-dihydronaphthalene  (cytosol)
   Genes: LOC103105104 or MGST3 or LOC100033072 or LOC100030124 or LOC100016032 or LOC100022164 or MGST1 or ENSMODG00000018815 or MGST2 or GSTP1 or LOC100022188 or ENSMODG00000051438

19. HMR_7080, EC 2.5.1.18
   1-nitronaphthalene-5,6-oxide + GSH + H+ -> 1-nitro-5-glutathionyl-6-hydroxy-5,6-dihydronaphthalene  (cytosol)
   Genes: LOC103105104 or MGST3 or LOC100033072 or LOC100030124 or LOC100016032 or LOC100022164 or MGST1 or ENSMODG00000018815 or MGST2 or GSTP1 or LOC100022188 or ENSMODG00000051438

20. HMR_7083, EC 2.5.1.18
   1-nitronaphthalene-7,8-oxide + GSH + H+ -> 1-nitro-7-hydroxy-8-glutathionyl-7,8-dihydronaphthalene  (cytosol)
   Genes: LOC103105104 or MGST3 or LOC100033072 or LOC100030124 or LOC100016032 or LOC100022164 or MGST1 or ENSMODG00000018815 or MGST2 or GSTP1 or LOC100022188 or ENSMODG00000051438

21. HMR_7084, EC 2.5.1.18
   1-nitronaphthalene-7,8-oxide + GSH + H+ -> 1-nitro-7-glutathionyl-8-hydroxy-7,8-dihydronaphthalene  (cytosol)
   Genes: LOC103105104 or MGST3 or LOC100033072 or LOC100030124 or LOC100016032 or LOC100022164 or MGST1 or ENSMODG00000018815 or MGST2 or GSTP1 or LOC100022188 or ENSMODG00000051438

22. HMR_7089, EC 2.5.1.18
   2,2-dichloroacetaldehyde + GSH + H+ -> S-(2,2-dichloro-1-hydroxy)ethyl glutathione  (cytosol)
   Genes: LOC103105104 or MGST3 or LOC100033072 or LOC100030124 or LOC100016032 or LOC100022164 or MGST1 or ENSMODG00000018815 or MGST2 or GSTP1 or LOC100022188 or ENSMODG00000051438

23. HMR_7092, EC 2.5.1.18
   1,1-dichloroethylene epoxide + GSH -> 2-(S-glutathionyl)acetyl chloride + hydrochloride  (cytosol)
   Genes: LOC103105104 or MGST3 or LOC100033072 or LOC100030124 or LOC100016032 or LOC100022164 or MGST1 or ENSMODG00000018815 or MGST2 or GSTP1 or LOC100022188 or ENSMODG00000051438

24. HMR_7093, EC 2.5.1.18
   2-(S-glutathionyl)acetyl chloride + GSH -> 2-(S-glutathionyl)acetyl glutathione + hydrochloride  (cytosol)
   Genes: LOC103105104 or MGST3 or LOC100033072 or LOC100030124 or LOC100016032 or LOC100022164 or MGST1 or ENSMODG00000018815 or MGST2 or GSTP1 or LOC100022188 or ENSMODG00000051438

25. HMR_7095
   2-(S-glutathionyl)acetyl glutathione + H2O -> 2-S-glutathionyl acetate + GSH  (cytosol)

26. HMR_7097, EC 2.5.1.18
   chloroacetyl chloride + GSH -> hydrochloride + S-(2-chloroacetyl)glutathione  (cytosol)
   Genes: LOC103105104 or MGST3 or LOC100033072 or LOC100030124 or LOC100016032 or LOC100022164 or MGST1 or ENSMODG00000018815 or MGST2 or GSTP1 or LOC100022188 or ENSMODG00000051438

27. HMR_7100, EC 2.5.1.18
   2-bromoacetaldehyde + GSH -> 2 H+ + hydrobromic acid + S-(formylmethyl)glutathione  (cytosol)
   Genes: LOC103105104 or MGST3 or LOC100033072 or LOC100030124 or LOC100016032 or LOC100022164 or MGST1 or ENSMODG00000018815 or MGST2 or GSTP1 or LOC100022188 or ENSMODG00000051438

28. HMR_7106
   3 H+ + S-(formylmethyl)glutathione -> S-(2-hydroxyethyl)glutathione  (cytosol)

29. HMR_7103
   1,2-dibromoethane + GSH -> glutathione episulfonium ion + 2 H+ + 2 hydrobromic acid  (cytosol)
   Genes: LOC103105104 or MGST3 or LOC100033072 or LOC100030124 or LOC100016032 or LOC100022164 or MGST1 or ENSMODG00000018815 or MGST2 or GSTP1 or LOC100022188 or ENSMODG00000051438

30. HMR_7104
   glutathione episulfonium ion + H2O -> S-(2-hydroxyethyl)glutathione  (cytosol)

31. HMR_7094
   2-(S-glutathionyl)acetyl chloride + H2O -> 2-S-glutathionyl acetate + chloride + H+  (cytosol)

32. HMR_6535, EC 1.11.1.7
   H2O + hypochlorite <-> chloride + H+ + H2O2  (cytosol)
   Genes: PXDNL or PXDN or ENSMODG00000014744 or EPX
   Evidence: PMID 10753880

33. HMR_7001, EC 1.14.14.1
   H+ + NADPH + naphthalene + O2 -> (1R,2S)-naphthalene 1,2-oxide + H2O + NADP+  (cytosol)
   Genes: ENSMODG00000000796 or ENSMODG00000000829 or CYP1B1 or ENSMODG00000044972 or ENSMODG00000046744 or LOC100010820

34. HMR_7004, EC 3.3.2.9
   (1R,2S)-naphthalene 1,2-oxide + H2O -> 1,2-dihydronaphthalene-1,2-diol  (cytosol)
   Genes: EPHX1

35. HMR_7005, EC 1.3.1.20
   1,2-dihydronaphthalene-1,2-diol + NADP+ -> H+ + NADPH + naphthalene-1,2-diol  (cytosol)
   Genes: DHDH

36. HMR_7006
   naphthalene-1,2-diol -> 1,2-naphthoquinone + 2 H+  (cytosol)

37. HMR_7007
   1,2-dihydronaphthalene-1,2-diol + H+ + NADPH + O2 -> 1,2-dihydroxy-3,4-epoxy-1,2,3,4-tetrahydronaphthalene + H2O + NADP+  (cytosol)

38. HMR_7008
   (1R,2S)-naphthalene 1,2-oxide -> 1-naphthol  (cytosol)

39. HMR_7009
   1-naphthol + H+ + NADPH + O2 -> 1,4-dihydroxynaphthalene + H2O + NADP+  (cytosol)

40. HMR_7010
   1,4-dihydroxynaphthalene -> 1,4-naphthoquinone + 2 H+  (cytosol)

41. HMR_7011
   (1R,2S)-naphthalene 1,2-oxide -> 2-naphthol  (cytosol)

42. HMR_7012
   2-naphthol + H+ + NADPH + O2 -> H2O + NADP+ + naphthalene-1,2-diol  (cytosol)

43. HMR_7002, EC 1.14.14.1
   H+ + NADPH + naphthalene + O2 -> (1S,2R)-naphthalene 1,2-oxide + H2O + NADP+  (cytosol)
   Genes: ENSMODG00000000796 or ENSMODG00000000829 or CYP1B1 or ENSMODG00000044972 or ENSMODG00000046744 or LOC100010820

44. HMR_7014, EC 3.3.2.9
   (1S,2R)-naphthalene 1,2-oxide + H2O -> 1,2-dihydronaphthalene-1,2-diol  (cytosol)
   Genes: EPHX1

45. HMR_7015
   (1S,2R)-naphthalene 1,2-oxide -> 1-naphthol  (cytosol)

46. HMR_7016
   (1S,2R)-naphthalene 1,2-oxide -> 2-naphthol  (cytosol)

47. HMR_7017, EC 1.14.14.1
   aflatoxin B1 + H+ + NADPH + O2 -> aflatoxin Q1 + H2O + NADP+  (cytosol)
   Genes: ENSMODG00000000796 or ENSMODG00000000829 or CYP1B1 or ENSMODG00000044972 or ENSMODG00000046744 or LOC100010820

48. HMR_7018, EC 1.14.14.1
   aflatoxin B1 + H+ + NADPH + O2 -> aflatoxin M1 + H2O + NADP+  (cytosol)
   Genes: LOC100029908

49. HMR_7019, EC 1.14.14.1
   aflatoxin M1 + H+ + NADPH + O2 <-> aflatoxin M1-8,9-epoxide + H2O + NADP+  (cytosol)
   Genes: ENSMODG00000000796 or ENSMODG00000000829 or CYP1B1 or ENSMODG00000044972 or ENSMODG00000046744 or LOC100010820

50. HMR_7020, EC 1.14.14.1
   aflatoxin B1 + H+ + NADPH + O2 -> aflatoxin B1-endo-8,9-epoxide + H2O + NADP+  (cytosol)
   Genes: LOC100029908

51. HMR_7021, EC 1.14.14.1
   aflatoxin B1 + H+ + NADPH + O2 -> aflatoxin B1-exo-8,9-epoxide + H2O + NADP+  (cytosol)
   Genes: ENSMODG00000000796 or ENSMODG00000000829 or CYP1B1 or ENSMODG00000044972 or ENSMODG00000046744 or LOC100010820

52. HMR_7023, EC 3.3.2.9
   aflatoxin B1-exo-8,9-epoxide + H2O -> aflatoxin B1 diol  (cytosol)
   Genes: EPHX1

53. HMR_7024
   aflatoxin B1 diol -> aflatoxin B1 dialdehyde + H+  (cytosol)

54. HMR_7030, EC 1.14.14.1
   H+ + NADPH + O2 + trichloroethene -> H2O + NADP+ + TAG epoxide  (cytosol)
   Genes: ENSMODG00000000796 or ENSMODG00000000829 or CYP1B1 or ENSMODG00000044972 or ENSMODG00000046744 or LOC100010820

55. HMR_7031
   TAG epoxide -> dichloroacetyl chloride  (cytosol)

56. HMR_7032
   dichloroacetyl chloride + 2 NADPH + O2 -> chloride + dichloroacetate + H2O + 2 NADP+  (cytosol)

57. HMR_7033, EC 1.14.14.1
   H+ + NADPH + O2 + trichloroethene -> chloral + H2O + NADP+  (cytosol)
   Genes: ENSMODG00000000796 or ENSMODG00000000829 or CYP1B1 or ENSMODG00000044972 or ENSMODG00000046744 or LOC100010820

58. HMR_7034
   chloral + H2O -> chloral hydrate  (cytosol)

59. HMR_7035, EC 1.2.1.5
   chloral hydrate + NAD+ -> 2 H+ + NADH + trichloroacetate  (cytosol)
   Genes: LOC100020100 or LOC100020131 or ALDH1A3 or ALDH3B1

60. HMR_7037
   NADPH + trichloroacetate -> chloride + dichloroacetate + NADP+  (cytosol)

61. HMR_7038, EC 1.1.1.1
   chloral hydrate + H+ + NADH -> H2O + NAD+ + trichloroethanol  (cytosol)
   Genes: ADHFE1 or LOC100015858 or LOC100015889 or ENSMODG00000025138

62. HMR_7036, EC 1.14.14.1
   H+ + 2 NADPH + 2 O2 + trichloroethanol -> 3 H2O + 2 NADP+ + trichloroacetate  (cytosol)
   Genes: ENSMODG00000000796 or ENSMODG00000000829 or CYP1B1 or ENSMODG00000044972 or ENSMODG00000046744 or LOC100010820

63. HMR_7039, EC 2.4.1.17
   trichloroethanol + UDP-glucuronate -> H+ + trichloroethanol glucuronide + UDP  (cytosol)
   Genes: LOC100025642

64. HMR_7040, EC 1.14.14.1
   bromobenzene + H+ + NADPH + O2 -> bromobenzene-3,4-oxide + H2O + NADP+  (cytosol)
   Genes: ENSMODG00000000796 or ENSMODG00000000829 or CYP1B1 or ENSMODG00000044972 or ENSMODG00000046744 or LOC100010820

65. HMR_7042, EC 3.3.2.9
   bromobenzene-3,4-oxide + H2O -> bromobenzene-3,4-dihydrodiol  (cytosol)
   Genes: EPHX1

66. HMR_7047
   bromobenzene-3,4-dihydrodiol -> 4-bromocatechol + 2 H+  (cytosol)

67. HMR_7046
   4-bromocatechol -> 4-bromo-3,5-cyclohexadiene-1,2-dione + 2 H+  (cytosol)

68. HMR_7043
   bromobenzene-3,4-oxide -> 4-bromophenol  (cytosol)

69. HMR_7044, EC 1.14.14.1
   4-bromophenol + H+ + NADPH + O2 -> 4-bromophenol-2,3-epoxide + H2O + NADP+  (cytosol)
   Genes: LOC100015828

70. HMR_7045
   4-bromophenol-2,3-epoxide -> 4-bromocatechol  (cytosol)

71. HMR_7048, EC 1.14.14.1
   bromobenzene + H+ + NADPH + O2 <-> bromobenzene-2,3-oxide + H2O + NADP+  (cytosol)
   Genes: ENSMODG00000000796 or ENSMODG00000000829 or CYP1B1 or ENSMODG00000044972 or ENSMODG00000046744 or LOC100010820

72. HMR_7049
   2-bromophenol <-> bromobenzene-2,3-oxide  (cytosol)

73. HMR_7051, EC 3.3.2.9
   bromobenzene-2,3-oxide + H2O -> bromobenzene-2,3-dihydrodiol  (cytosol)
   Genes: EPHX1

74. HMR_7052, EC 1.14.14.1
   7,12-dimethylbenz[a]anthracene + H+ + NADPH + O2 -> 1a,11b-dihydro-4,9-dimethylbenz[a]anthra[3,4-b]oxirene + H2O + NADP+  (cytosol)
   Genes: CYP1B1

75. HMR_7055, EC 3.3.2.9
   1a,11b-dihydro-4,9-dimethylbenz[a]anthra[3,4-b]oxirene + H2O -> trans-3,4-dihydro-3,4-dihydroxy-7,12-dimethylbenz[a]anthracene  (cytosol)
   Genes: EPHX1

76. HMR_7056, EC 1.14.14.1
   H+ + NADPH + O2 + trans-3,4-dihydro-3,4-dihydroxy-7,12-dimethylbenz[a]anthracene -> (1aalpha,2beta,3alpha,11calpha)-1a,2,3,11c-tetrahydro-6,11-dimethylbenzo[6,7]phenanthro[3,4-b]oxirene-2,3-diol + H2O + NADP+  (cytosol)
   Genes: ENSMODG00000000796 or ENSMODG00000000829 or CYP1B1 or ENSMODG00000044972 or ENSMODG00000046744 or LOC100010820

77. HMR_7053, EC 1.14.14.1
   7,12-dimethylbenz[a]anthracene + H+ + NADPH + O2 -> 7-hydroxymethyl-12-methylbenz[a]anthracene + H2O + NADP+  (cytosol)
   Genes: ENSMODG00000000796 or ENSMODG00000000829 or CYP1B1 or ENSMODG00000044972 or ENSMODG00000046744 or LOC100010820

78. HMR_7057, EC 2.8.2.14
   7-hydroxymethyl-12-methylbenz[a]anthracene + PAPS -> 7-hydroxymethyl-12-methylbenz[a]anthracene sulfate + PAP  (cytosol)
   Genes: ENSMODG00000020948 or ENSMODG00000022835

79. HMR_7054, EC 1.14.14.1
   7,12-dimethylbenz[a]anthracene + H+ + NADPH + O2 -> 7,12-dimethylbenz[a]anthracene 5,6-oxide + H2O + NADP+  (cytosol)
   Genes: ENSMODG00000000796 or ENSMODG00000000829 or CYP1B1 or ENSMODG00000044972 or ENSMODG00000046744 or LOC100010820

80. HMR_7058, EC 3.3.2.9
   7,12-dimethylbenz[a]anthracene 5,6-oxide + H2O -> trans-5,6-dihydro-5,6-dihydroxy-7,12-dimethylbenz[a]anthracene  (cytosol)
   Genes: EPHX1

81. HMR_7059, EC 1.1.1.146, 1.1.1.184, 1.3.1.20
   4-(n-nitrosomethylamino)-1-(3-pyridyl)-1-butanone + H+ + NADPH -> 4-(methylnitrosamino)-1-(3-pyridyl)-1-butanol + NADP+  (cytosol)
   Genes: LOC100026196 or LOC103103279 or LOC100011195 or DHDH or ENSMODG00000021047 or ENSMODG00000025396 or ENSMODG00000045811 or ENSMODG00000050855

82. HMR_7063
   4-(methylnitrosamino)-1-(3-pyridyl)-1-butanol + H+ + NADPH + O2 -> 1-(methylnitrosoamino)-4-(3-pyridinyl)-1,4-butanediol + H2O + NADP+  (cytosol)
   Genes: LOC100018858

83. HMR_7073
   1-(methylnitrosoamino)-4-(3-pyridinyl)-1,4-butanediol -> 5-(3-pyridyl)-2-hydroxytetrahydrofuran + N-nitrosomethanamine  (cytosol)

84. HMR_7074
   5-(3-pyridyl)-2-hydroxytetrahydrofuran + NADPH + O2 -> gamma-hydroxy-3-pyridinebutanoate + H2O + NADP+  (cytosol)

85. HMR_7064
   4-(methylnitrosamino)-1-(3-pyridyl)-1-butanol + H+ + NADPH + O2 -> alpha-[3-[(hydroxymethyl)nitrosoamino]propyl]-3-pyridinemethanol + H2O + NADP+  (cytosol)
   Genes: LOC100018858

86. HMR_7077
   alpha-[3-[(hydroxymethyl)nitrosoamino]propyl]-3-pyridinemethanol -> alpha-[3-(nitrosoamino)propyl]-3-pyridinemethanol + formaldehyde  (cytosol)

87. HMR_7075
   alpha-[3-(nitrosoamino)propyl]-3-pyridinemethanol -> 1-(3-pyridinyl)-1,4-butanediol + nitrogen  (cytosol)

88. HMR_7076
   1-(3-pyridinyl)-1,4-butanediol + NADPH + O2 -> gamma-hydroxy-3-pyridinebutanoate + 2 H+ + H2O + NADP+  (cytosol)

89. HMR_7065, EC 2.4.1.17
   4-(methylnitrosamino)-1-(3-pyridyl)-1-butanol + UDP-glucuronate -> 4-(methylnitrosamino)-1-(3-pyridyl)-1-butanol glucuronide + UDP  (cytosol)
   Genes: LOC100025642

90. HMR_7066, EC 2.4.1.17
   4-(methylnitrosamino)-1-(3-pyridyl)-1-butanol + UDP-glucuronate -> NNAL-N-glucuronide + UDP  (cytosol)
   Genes: LOC100025642

91. HMR_7067
   4-(methylnitrosamino)-1-(3-pyridyl)-1-butanol + H+ + NADPH + O2 -> 4-(methylnitrosamino)-1-(3-pyridyl-N-oxide)-1-butanol + H2O + NADP+  (cytosol)

92. HMR_7060, EC 1.14.14.1
   4-(n-nitrosomethylamino)-1-(3-pyridyl)-1-butanone + H+ + NADPH + O2 -> 4-[(hydroxymethyl)nitrosoamino]-1-(3-pyridinyl)-1-butanone + H2O + NADP+  (cytosol)
   Genes: ENSMODG00000000796 or ENSMODG00000000829 or CYP1B1 or ENSMODG00000044972 or ENSMODG00000046744 or LOC100010820

93. HMR_7068
   4-[(hydroxymethyl)nitrosoamino]-1-(3-pyridinyl)-1-butanone -> 4-(nitrosoamino)-1-(3-pyridinyl)-1-butanone + formaldehyde  (cytosol)

94. HMR_7069
   4-(nitrosoamino)-1-(3-pyridinyl)-1-butanone -> 4-hydroxy-1-(3-pyridinyl)-1-butanone + nitrogen  (cytosol)

95. HMR_7070
   4-hydroxy-1-(3-pyridinyl)-1-butanone + NADPH + O2 -> 3-succinoylpyridine + H+ + H2O + NADP+  (cytosol)

96. HMR_7061, EC 1.14.14.1
   4-(n-nitrosomethylamino)-1-(3-pyridyl)-1-butanone + H+ + NADPH + O2 -> 4-hydroxy-4-(methylnitrosoamino)-1-(3-pyridinyl)-1-butanone + H2O + NADP+  (cytosol)
   Genes: CYP2D6 or LOC100018858 or LOC100015828

97. HMR_7071
   4-hydroxy-4-(methylnitrosoamino)-1-(3-pyridinyl)-1-butanone -> 4-oxo-1-(3-pyridyl)-1-butanone + N-nitrosomethanamine  (cytosol)

98. HMR_7072
   4-oxo-1-(3-pyridyl)-1-butanone + H+ + NADPH + O2 -> 3-succinoylpyridine + H2O + NADP+  (cytosol)

99. HMR_7062
   4-(n-nitrosomethylamino)-1-(3-pyridyl)-1-butanone + H+ + NADPH + O2 -> 4-(methylnitrosamino)-1-(1-oxido-3-pyridinyl)-1-butanone + H2O + NADP+  (cytosol)

100. HMR_7078, EC 1.14.14.1
   1-nitronaphthalene + 2 H+ + NADPH + O2 -> 1-nitronaphthalene-5,6-oxide + H2O + NADP+  (cytosol)
   Genes: ENSMODG00000000796 or ENSMODG00000000829 or CYP1B1 or ENSMODG00000044972 or ENSMODG00000046744 or LOC100010820

101. HMR_7081, EC 3.3.2.9
   1-nitronaphthalene-5,6-oxide + H2O -> 1-nitro-5,6-dihydroxy-dihydronaphthalene  (cytosol)
   Genes: EPHX1

102. HMR_7082, EC 1.14.14.1
   1-nitronaphthalene + 2 H+ + NADPH + O2 -> 1-nitronaphthalene-7,8-oxide + H2O + NADP+  (cytosol)
   Genes: ENSMODG00000000796 or ENSMODG00000000829 or CYP1B1 or ENSMODG00000044972 or ENSMODG00000046744 or LOC100010820

103. HMR_7085
   1-nitronaphthalene + 3 H+ -> 1-nitrosonaphthalene + H2O  (cytosol)

104. HMR_7086
   1-nitrosonaphthalene + 2 H+ -> N-hydroxy-1-aminonaphthalene  (cytosol)

105. HMR_7087
   2 H+ + N-hydroxy-1-aminonaphthalene -> 1-naphthylamine + H2O  (cytosol)

106. HMR_7088, EC 1.14.14.1
   1,1-dichloroethylene + H+ + NADPH + O2 -> 2,2-dichloroacetaldehyde + H2O + NADP+  (cytosol)
   Genes: ENSMODG00000000796 or ENSMODG00000000829 or CYP1B1 or ENSMODG00000044972 or ENSMODG00000046744 or LOC100010820

107. HMR_7090
   2,2-dichloroacetaldehyde + H2O -> 2,2-dichloro-1,1-ethanediol  (cytosol)

108. HMR_7091, EC 1.14.14.1
   1,1-dichloroethylene + H+ + NADPH + O2 -> 1,1-dichloroethylene epoxide + H2O + NADP+  (cytosol)
   Genes: ENSMODG00000000796 or ENSMODG00000000829 or CYP1B1 or ENSMODG00000044972 or ENSMODG00000046744 or LOC100010820

109. HMR_7096, EC 1.14.14.1
   1,1-dichloroethylene + H+ + NADPH + O2 -> chloroacetyl chloride + H2O + NADP+  (cytosol)
   Genes: ENSMODG00000000796 or ENSMODG00000000829 or CYP1B1 or ENSMODG00000044972 or ENSMODG00000046744 or LOC100010820

110. HMR_7098
   chloroacetyl chloride + H2O -> chloride + chloroacetic acid + 2 H+  (cytosol)

111. HMR_7099, EC 1.14.14.1
   1,2-dibromoethane + NADPH + O2 -> 2-bromoacetaldehyde + H2O + hydrobromic acid + NADP+  (cytosol)
   Genes: LOC100015828

112. HMR_7688, EC 2.8.2.1
   PAPS + PNP -> 4-nitrophenyl-sulfate + H+ + PAP  (cytosol)
   Genes: LOC103105375 or ENSMODG00000003571 or LOC100033268 or ENSMODG00000040177 or ENSMODG00000049113

113. HMR_8034, EC 1.14.13.-
   H+ + NADPH + O2 + PNP -> 4-nitrocatechol + H2O + NADP+  (cytosol)
   Genes: LOC100015828

114. HMR_8040, EC 1.14.14.1
   coumarin + H+ + NADPH + O2 -> H2O + NADP+ + umbelliferone  (cytosol)
   Genes: LOC100018858

115. HMR_8055, EC 1.14.13.32
   H+ + NADPH + nifedipine + O2 -> H2O + hydroxy-nifedipine + NADP+  (cytosol)
   Genes: ENSMODG00000000796 or ENSMODG00000000829 or ENSMODG00000044972 or ENSMODG00000046744 or LOC100010820

116. HMR_6536, EC 1.11.1.7
   H+ + hypochlorite + nitrite <-> H2O + nitryl-chloride  (cytosol)
   Genes: PXDNL or PXDN or ENSMODG00000014744 or EPX
   Evidence: PMID 9450756

117. HMR_9569, EC 3.1.3.1, 3.1.3.2, 3.1.3.41
   4-nitrophenyl-phosphate + H2O -> Pi + PNP  (extracellular)
   Genes: LOC100022318 or ACP5 or ACP3 or ALDH1A3 or ALPL or PXYLP1 or ACP6 or ACP2 or LOC100016133 or ENSMODG00000043169
   Evidence: PMID 11797369, 1730777, 388794

118. Unspecific Monooxygenase, EC 1.14.14.1
   benzo[a]pyrene + H+ + NADPH + O2 -> H2O + NADP+ + Benzo[A]Pyrene-2,3-Oxide  (cytosol)

119. Microsomal Epoxide Hydrolase, EC 3.3.2.9
   H2O + Benzo[A]Pyrene-2,3-Oxide -> Benzo[A]Pyrene-2,3-Diol  (cytosol)
   Genes: EPHX2

120. Unspecific Monooxygenase, EC 1.14.14.1
   H+ + NADPH + O2 + benzo[a]pyrene -> H2O + NADP+ + Benzo[A]Pyrene-2,3-Oxide  (endoplasmic reticulum)
   Genes: ENSMODG00000000796 or ENSMODG00000000829 or LOC100023582 or CYP19A1 or CYP2D6 or CYPIIF2 or LOC100018858 or LOC100018927 or LOC100018958 or LOC100018994 or CYP1B1 or LOC100029908 or LOC100015828 or LOC100013359 or LOC100013399 or LOC100011399 or LOC100013446 or LOC100013494 or ENSMODG00000044972 or LOC100023606 or ENSMODG00000046744 or LOC100010820

121. Microsomal Epoxide Hydrolase, EC 3.3.2.9
   H2O + Benzo[A]Pyrene-2,3-Oxide -> Benzo[A]Pyrene-2,3-Diol  (endoplasmic reticulum)
   Genes: EPHX1

122. Microsomal Epoxide Hydrolase, EC 3.3.2.9
   H2O + Benzo[A]Pyrene-2,3-Oxide -> Benzo[A]Pyrene-2,3-Diol  (peroxisome)
   Genes: EPHX2

123. Microsomal Epoxide Hydrolase, EC 3.3.2.9
   H2O + benzo[a]pyrene-4,5-oxide -> 2 H+ + Benzo[A]Pyrene-4,5-Diol  (endoplasmic reticulum)
   Genes: EPHX1

124. Microsomal Epoxide Hydrolase, EC 3.3.2.9
   H2O + benzo[a]pyrene-4,5-oxide -> 2 H+ + Benzo[A]Pyrene-4,5-Diol  (peroxisome)
   Genes: EPHX2

125. Microsomal Epoxide Hydrolase, EC 3.3.2.9
   H2O + benzo[a]pyrene-9,10-oxide -> 2 H+ + Benzo[A]Pyrene-9,10-Diol  (endoplasmic reticulum)
   Genes: EPHX1

126. Microsomal Epoxide Hydrolase, EC 3.3.2.9
   H2O + benzo[a]pyrene-9,10-oxide -> 2 H+ + Benzo[A]Pyrene-9,10-Diol  (peroxisome)
   Genes: EPHX2

127. Unspecific Monooxygenase, EC 1.14.14.1
   7,12-dimethylbenz[a]anthracene + H+ + NADPH + O2 -> H2O + NADP+ + 7,12-Dimethylbenz[A]Anthracene-3,4-Oxide  (cytosol)

128. Microsomal Epoxide Hydrolase, EC 3.3.2.9
   H2O + 7,12-Dimethylbenz[A]Anthracene-3,4-Oxide -> 7,12-Dimethylbenz[A]Anthracene-3,4-Diol  (cytosol)
   Genes: EPHX2

129. Unspecific Monooxygenase, EC 1.14.14.1
   H+ + NADPH + O2 + 7,12-Dimethylbenz[A]Anthracene-3,4-Diol -> H2O + NADP+ + 7,12-Dimethylbenz[A]Anthracene-3,4-Diol-1,2-Epoxide  (cytosol)

130. Unspecific Monooxygenase, EC 1.14.14.1
   H+ + NADPH + O2 + 7,12-dimethylbenz[a]anthracene -> H2O + NADP+ + 7,12-Dimethylbenz[A]Anthracene-3,4-Oxide  (endoplasmic reticulum)
   Genes: ENSMODG00000000796 or ENSMODG00000000829 or LOC100023582 or CYP19A1 or CYP2D6 or CYPIIF2 or LOC100018858 or LOC100018927 or LOC100018958 or LOC100018994 or CYP1B1 or LOC100029908 or LOC100015828 or LOC100013359 or LOC100013399 or LOC100011399 or LOC100013446 or LOC100013494 or ENSMODG00000044972 or LOC100023606 or ENSMODG00000046744 or LOC100010820

131. Microsomal Epoxide Hydrolase, EC 3.3.2.9
   H2O + 7,12-Dimethylbenz[A]Anthracene-3,4-Oxide -> 7,12-Dimethylbenz[A]Anthracene-3,4-Diol  (endoplasmic reticulum)
   Genes: EPHX1

132. Unspecific Monooxygenase, EC 1.14.14.1
   H+ + NADPH + O2 + 7,12-Dimethylbenz[A]Anthracene-3,4-Diol -> H2O + NADP+ + 7,12-Dimethylbenz[A]Anthracene-3,4-Diol-1,2-Epoxide  (endoplasmic reticulum)
   Genes: ENSMODG00000000796 or ENSMODG00000000829 or LOC100023582 or CYP19A1 or CYP2D6 or CYPIIF2 or LOC100018858 or LOC100018927 or LOC100018958 or LOC100018994 or CYP1B1 or LOC100029908 or LOC100015828 or LOC100013359 or LOC100013399 or LOC100011399 or LOC100013446 or LOC100013494 or ENSMODG00000044972 or LOC100023606 or ENSMODG00000046744 or LOC100010820

133. Microsomal Epoxide Hydrolase, EC 3.3.2.9
   H2O + 7,12-Dimethylbenz[A]Anthracene-3,4-Oxide -> 7,12-Dimethylbenz[A]Anthracene-3,4-Diol  (peroxisome)
   Genes: EPHX2

134. Unspecific Monooxygenase, EC 1.14.14.1
   H+ + NADPH + O2 + Dibenzo[A,L]Pyrene -> H2O + NADP+ + Dibenzo[A,L]Pyrene-11,12-Epoxide  (cytosol)

135. Microsomal Epoxide Hydrolase, EC 3.3.2.9
   H2O + Dibenzo[A,L]Pyrene-11,12-Epoxide -> Dibenzo[A,L]Pyrene-11,12-Diol  (cytosol)
   Genes: EPHX2

136. Unspecific Monooxygenase, EC 1.14.14.1
   NADPH + O2 + Dibenzo[A,L]Pyrene-11,12-Diol -> H+ + H2O + NADP+ + Dibenzo[A,L]Pyrene-11,12-Diol-13,14-Epoxide  (cytosol)

137. Unspecific Monooxygenase, EC 1.14.14.1
   H+ + NADPH + O2 + Dibenzo[A,L]Pyrene -> H2O + NADP+ + Dibenzo[A,L]Pyrene-11,12-Epoxide  (endoplasmic reticulum)
   Genes: ENSMODG00000000796 or ENSMODG00000000829 or LOC100023582 or CYP19A1 or CYP2D6 or CYPIIF2 or LOC100018858 or LOC100018927 or LOC100018958 or LOC100018994 or CYP1B1 or LOC100029908 or LOC100015828 or LOC100013359 or LOC100013399 or LOC100011399 or LOC100013446 or LOC100013494 or ENSMODG00000044972 or LOC100023606 or ENSMODG00000046744 or LOC100010820

138. Microsomal Epoxide Hydrolase, EC 3.3.2.9
   H2O + Dibenzo[A,L]Pyrene-11,12-Epoxide -> Dibenzo[A,L]Pyrene-11,12-Diol  (endoplasmic reticulum)
   Genes: EPHX1

139. Unspecific Monooxygenase, EC 1.14.14.1
   NADPH + O2 + Dibenzo[A,L]Pyrene-11,12-Diol -> H+ + H2O + NADP+ + Dibenzo[A,L]Pyrene-11,12-Diol-13,14-Epoxide  (endoplasmic reticulum)
   Genes: ENSMODG00000000796 or ENSMODG00000000829 or LOC100023582 or CYP19A1 or CYP2D6 or CYPIIF2 or LOC100018858 or LOC100018927 or LOC100018958 or LOC100018994 or CYP1B1 or LOC100029908 or LOC100015828 or LOC100013359 or LOC100013399 or LOC100011399 or LOC100013446 or LOC100013494 or ENSMODG00000044972 or LOC100023606 or ENSMODG00000046744 or LOC100010820

140. Microsomal Epoxide Hydrolase, EC 3.3.2.9
   H2O + Dibenzo[A,L]Pyrene-11,12-Epoxide -> Dibenzo[A,L]Pyrene-11,12-Diol  (peroxisome)
   Genes: EPHX2

Boundary reactions, extracellular, both ways: lovastatin-hydroxyacid form; pitavastatin-M13.

Subsystem: Xenobiotics metabolism